# Mannose type O-glycan biosynthesis - Bactrocera dorsalis (oriental fruit fly)
KEGG pathway bdr00515
Organism: Bactrocera dorsalis (oriental fruit fly) (Eukaryotes > Animals > Insects > Diptera)
Genes are placed on KEGG's reference pathway by orthology. The organism may not use every step.
Class: Metabolism > Glycan biosynthesis and metabolism

[Reactions]
Dolichyl phosphate D-mannose + [Protein]-L-serine => (Man)1 (Ser/Thr)1. Dolichyl phosphate D-mannose + [Protein]-L-serine <=> Dolichyl phosphate + G13027 (R07620, EC 2.4.1.109). Catalysed by dolichyl-phosphate-mannose-protein mannosyltransferase: rt (105227401), twisted (105227653).
(GalNAc)1 (GlcNAc)1 (Man)1 (Rib-ol)1 (P)2 (Ser/Thr)1 => (GalNAc)1 (GlcNAc)1 (Man)1 (Rib-ol)2 (P)3 (Ser/Thr)1. G13093 + CDP-ribitol <=> G13094 + CMP (R12295, EC 2.7.8.-). Catalysed by fukutin-related protein: 105227789.
(GalNAc)1 (GlcNAc)1 (Man)1 (Rib-ol)2 (Xyl)1 (P)3 (Ser/Thr)1 => (GalNAc)1 (GlcA)1 (GlcNAc)1 (Man)1 (Rib-ol)2 (Xyl)1 (P)3 (Ser/Thr)1. G13095 + UDP-D-glucuronate <=> G13096 + UDP (R12296, EC 2.4.1.-). Catalysed by beta-1,4-glucuronyltransferase 1: 105228140.
